Valine, leucine and isoleucine biosynthesis in Paracoccidioides brasiliensis (strain ATCC MYA-826 / Pb01)
Subsystem of Path2Models BMID000000142134, a genome-scale metabolic model of Paracoccidioides brasiliensis (strain ATCC MYA-826 / Pb01). It holds 22 reactions and 12 genes.
The model assigns no subsystems; reactions are grouped by the KEGG pathway of their KEGG reaction, so a group may be only a fragment of its pathway. Arrows are two-way because the pipeline did not curate directions.

1. 2-Acetolactate methylmutase (MNXR6714_i), EC 1.1.1.86, 5.4.99.3
   3-hydroxy-3-methyl-2-oxobutanoate ⇌ 2-acetyllactate  (intracellular)
   Genes: PAAG_03404
   KEGG R03052, R05071

2. pyruvate:pyruvate acetaldehydetransferase (decarboxylating) (MNXR392_i), EC 2.2.1.6, 4.1.3.18
   H(+) + 2 pyruvate ⇌ CO(2) + 2-acetyllactate  (intracellular)
   Genes: PAAG_01882 or PAAG_07605
   KEGG R00006, R00226

3. (2R,3S)-3-methylmalate:NAD+ oxidoreductase (MNXR14719_i), EC 1.1.1.85, 1.1.1.n5
   NADH(2-) + CO(2) + 2-oxobutanoate ⇌ D-erythro-3-methylmalate(2-) + NAD(+)  (intracellular)
   Genes: PAAG_05328
   KEGG R00994

4. 3-Isopropylmalate:NAD+ oxidoreductase (MNXR3132_i), EC 1.1.1.85
   H(+) + NADH(2-) + (2S)-2-isopropyl-3-oxosuccinate(2-) ⇌ NAD(+) + (2R,3S)-3-isopropylmalate(2-)  (intracellular)
   Genes: PAAG_05328
   KEGG R04426

5. 3-Isopropylmalate hydro-lyase (MNXR3133_i), EC 4.2.1.33
   (2R,3S)-3-isopropylmalate(2-) ⇌ 2-isopropylmaleate(2-) + H2O  (intracellular)
   Genes: PAAG_03296
   KEGG R04001

6. 2-Isopropylmalate hydro-lyase (MNXR3134_i), EC 4.2.1.33
   (2S)-2-isopropylmalate(2-) ⇌ 2-isopropylmaleate(2-) + H2O  (intracellular)
   Genes: PAAG_03296
   KEGG R03968

7. L-leucine:NAD+ oxidoreductase (deaminating) (MNXR5732_i), EC 1.4.1.9
   H(+) + NADH(2-) + NH4(+) + 4-methyl-2-oxopentanoate ⇌ L-leucine zwitterion + H2O + NAD(+)  (intracellular)
   Genes: PAAG_04401 or PAAG_06072
   KEGG R01088

8. L-Leucine:2-oxoglutarate aminotransferase (MNXR31792_i), EC 2.6.1.42, 2.6.1.6, 2.6.1.67
   4-methyl-2-oxopentanoate + L-glutamate ⇌ L-leucine zwitterion + 2-oxoglutarate  (intracellular)
   Genes: PAAG_04401 or PAAG_06072
   KEGG R01090

9. L-Valine:2-oxoglutarate aminotransferase (MNXR32586_i), EC 2.6.1.42, 2.6.1.6
   3-methyl-2-oxobutanoate + L-glutamate ⇌ L-valine zwitterion + 2-oxoglutarate  (intracellular)
   Genes: PAAG_04401 or PAAG_06072
   KEGG R01214

10. L-Isoleucine:2-oxoglutarate aminotransferase (MNXR31743_i), EC 2.6.1.42, 2.6.1.67
   2-oxoglutarate + L-isoleucine zwitterion ⇌ (S)-3-methyl-2-oxovalerate + L-glutamate  (intracellular)
   Genes: PAAG_04401 or PAAG_06072
   KEGG R02199

11. (R)-2,3-Dihydroxy-3-methylpentanoate hydro-lyase (MNXR1536_i), EC 4.2.1.9
   H2O + (S)-3-methyl-2-oxovalerate ⇌ (2R,3R)-2,3-dihydroxy-3-methylpentanoate  (intracellular)
   Genes: PAAG_00014 or PAAG_05776
   KEGG R05070

12. (R)-2,3-Dihydroxy-3-methylpentanoate:NADP+ oxidoreductase (isomerizing) (MNXR15892_i), EC 1.1.1.86
   H(+) + (R)-3-hydroxy-3-methyl-2-oxopentanoate + NADPH ⇌ (2R,3R)-2,3-dihydroxy-3-methylpentanoate + NADP(+)  (intracellular)
   Genes: PAAG_03404
   KEGG R05068

13. (R)-2,3-Dihydroxy-3-methylbutanoate:NADP+ oxidoreductase (isomerizing) (MNXR15675_i), EC 1.1.1.86
   H(+) + 3-hydroxy-3-methyl-2-oxobutanoate + NADPH ⇌ NADP(+) + 2,3-dihydroxy-3-methylbutanoate  (intracellular)
   Genes: PAAG_03404
   KEGG R04440

14. 2,3-Dihydroxy-3-methylbutanoate hydro-lyase (MNXR1535_i), EC 4.2.1.9
   2,3-dihydroxy-3-methylbutanoate ⇌ H2O + 3-methyl-2-oxobutanoate  (intracellular)
   Genes: PAAG_00014 or PAAG_05776
   KEGG R01209, R04441

15. acetyl-CoA:3-methyl-2-oxobutanoate C-acetyltransferase (thioester-hydrolysing, carboxymethyl-forming) (MNXR3135_i), EC 2.3.3.13, 4.1.3.12
   H2O + acetyl-CoA(4-) + 3-methyl-2-oxobutanoate ⇌ H(+) + CoA + (2S)-2-isopropylmalate(2-)  (intracellular)
   Genes: PAAG_05481
   KEGG R01213

16. L-Valine:pyruvate aminotransferase (MNXR5342_i), EC 2.6.1.66
   3-methyl-2-oxobutanoate + L-alanine zwitterion ⇌ L-valine zwitterion + pyruvate  (intracellular)
   Genes: PAAG_04401 or PAAG_06072
   KEGG R01215

17. pyruvate:2-oxobutanoate acetaldehydetransferase (decarboxylating) (MNXR385_i), EC 2.2.1.6, 4.1.3.18
   H(+) + 2-oxobutanoate + pyruvate ⇌ (S)-2-hydroxy-2-ethyl-3-oxobutanoate + CO(2)  (intracellular)
   Genes: PAAG_01882 or PAAG_07605
   KEGG R08648

18. (S)-2-Aceto-2-hydroxybutanoate:NADP+ oxidoreductase (isomerizing) (MNXR15893_i), EC 1.1.1.86, 5.4.99.3
   (S)-2-hydroxy-2-ethyl-3-oxobutanoate ⇌ (R)-3-hydroxy-3-methyl-2-oxopentanoate  (intracellular)
   Genes: PAAG_03404
   KEGG R05069

19. R01652 (MNXR3962_i), EC 1.1.1.85
   H(+) + (2S)-2-isopropyl-3-oxosuccinate(2-) ⇌ CO(2) + 4-methyl-2-oxopentanoate  (intracellular)
   Genes: PAAG_05328
   KEGG R01652

20. L-Valine:NAD+ oxidoreductase(deaminating) (MNXR14818_i), EC 1.4.1.23, 1.4.1.9
   H(+) + NADH(2-) + NH4(+) + 3-methyl-2-oxobutanoate ⇌ L-valine zwitterion + H2O + NAD(+)  (intracellular)
   Genes: PAAG_04401 or PAAG_06072
   KEGG R01434

21. L-Isoleucine:NAD+ oxidoreductase(deaminating) (MNXR14982_i), EC 1.4.1.9
   H2O + L-isoleucine zwitterion + NAD(+) ⇌ H(+) + NADH(2-) + NH4(+) + (S)-3-methyl-2-oxovalerate  (intracellular)
   Genes: PAAG_04401 or PAAG_06072
   KEGG R02196

22. L-threonine ammonia-lyase (2-oxobutanoate-forming) (MNXR5058_i), EC 4.3.1.19
   NH4(+) + 2-oxobutanoate ⇌ L-threonine zwitterion  (intracellular)
   Genes: PAAG_03168 or PAAG_03402
   KEGG R00996

Genes: PAAG_03168, PAAG_03402, PAAG_04401, PAAG_06072, PAAG_05328, PAAG_03404, PAAG_03296, PAAG_05481, PAAG_00014, PAAG_05776, PAAG_01882, PAAG_07605